L-arginine biosynthesis in Vagococcus martis

Class: Amino-acid biosynthesis. Proteins placed by automatic annotation (unreviewed entries).

Sub-pathway: carbamoyl phosphate from bicarbonate
Step 1 of 1: carbamoyl-phosphate synthase (glutamine-hydrolyzing) (EC 6.3.5.5). Genes: carA (BW731_11985, A0A1V4DKA1)
  hydrogencarbonate + L-glutamine + 2 ATP + H2O = carbamoyl phosphate + L-glutamate + 2 ADP + phosphate + 2 H(+) [RHEA:18633]
  L-glutamine + H2O = L-glutamate + NH4(+) [RHEA:15889]
Step 1 of 1: carbamoyl-phosphate synthase (glutamine-hydrolyzing) (EC 6.3.5.5); carbamoyl-phosphate synthase (ammonia) (EC 6.3.4.16). Genes: carB (BW731_11980, A0A1V4DK42)
  hydrogencarbonate + L-glutamine + 2 ATP + H2O = carbamoyl phosphate + L-glutamate + 2 ADP + phosphate + 2 H(+) [RHEA:18633]
  hydrogencarbonate + NH4(+) + 2 ATP = carbamoyl phosphate + 2 ADP + phosphate + 2 H(+) [RHEA:18029]

Sub-pathway: L-arginine from L-ornithine and carbamoyl phosphate
Step 2 of 3: argininosuccinate synthase (EC 6.3.4.5). Genes: argG (BW731_01705, A0A1V4DF98)
  L-citrulline + L-aspartate + ATP = 2-(N(omega)-L-arginino)succinate + AMP + diphosphate + H(+) [RHEA:10932]
Step 3 of 3: argininosuccinate lyase (EC 4.3.2.1). Genes: argH (BW731_01700, A0A1V4DES7)
  2-(N(omega)-L-arginino)succinate = fumarate + L-arginine [RHEA:24020]

Not placed at a step:
Other members. Genes: argR (BW731_04905, A0A1V4DGB1), argR (BW731_08760, A0A1V4DIA0)
